AGORA2 Bacteroides acidifaciens ERR2221208: Lysine metabolism
Organism: Bacteroides acidifaciens ERR2221208
4 reactions and 3 genes.

1. L,L-diaminopimelate aminotransferase, EC 2.6.1.83
   LL-2,6-Diaminoheptanedioate + 2-Oxoglutarate <-> L-glutamate + H2O + H+ + 2,3,4,5-Tetrahydrodipicolinate  (cytosol)
   Genes: ERR2221208.contigs.RAST.CDS.3544

2. diaminopimelate epimerase, EC 5.1.1.7
   LL-2,6-Diaminoheptanedioate <-> meso-2,6-Diaminoheptanedioate  (cytosol)
   Genes: ERR2221208.contigs.RAST.CDS.3545

3. diaminopimelate decarboxylase, EC 4.1.1.20
   meso-2,6-Diaminoheptanedioate + H+ -> CO2 + L-lysine  (cytosol)
   Genes: ERR2221208.contigs.RAST.CDS.425

4. L-2-Amino-6-oxopimelate conversion to 2,3,4,5-Tetrahydrodipicolinate (spontaneous)
   L-2-Amino-6-oxopimelate -> H2O + H+ + 2,3,4,5-Tetrahydrodipicolinate  (cytosol)